Organism: Flexivirga caeni. Proteins placed by automatic annotation (unreviewed entries).

Other members. Genes: treZ (EFY87_00120, A0A3M9MHR4)

Pathway: trehalose biosynthesis (glycan biosynthesis) in Flexivirga caeni.
